EMBL GEMs Nesiotobacter exalbescens DSM 16456: Transport, Inner Membrane
Organism: Nesiotobacter exalbescens DSM 16456
138 reactions and 101 genes.
The model file names no subsystems; reactions are grouped by the subsystem or pathway that their identifiers have in BiGG, VMH, KEGG or MetaCyc, so a group may be only a fragment of its pathway.

1. 2-Acyl-sn-glycero-3-phosphoethanolamine (n-C12:0) transporter via facilitated diffusion (periplasm)
   2-Acyl-sn-glycero-3-phosphoethanolamine (n-C12:0) [periplasm] → 2-Acyl-sn-glycero-3-phosphoethanolamine (n-C12:0) [cytosol]

2. 2-Acyl-sn-glycero-3-phosphoethanolamine (n-C14:0) transporter via facilitated diffusion (periplasm)
   2-Acyl-sn-glycero-3-phosphoethanolamine (n-C14:0) [periplasm] → 2-Acyl-sn-glycero-3-phosphoethanolamine (n-C14:0) [cytosol]

3. 2-Acyl-sn-glycero-3-phosphoethanolamine (n-C14:1) transporter via facilitated diffusion (periplasm)
   2-Acyl-sn-glycero-3-phosphoethanolamine (n-C14:1) [periplasm] → 2-Acyl-sn-glycero-3-phosphoethanolamine (n-C14:1) [cytosol]

4. 2-Acyl-sn-glycero-3-phosphoethanolamine (n-C16:1) transporter via facilitated diffusion (periplasm)
   2-Acyl-sn-glycero-3-phosphoethanolamine (n-C16:1) [periplasm] → 2-Acyl-sn-glycero-3-phosphoethanolamine (n-C16:1) [cytosol]

5. 2-Acyl-sn-glycero-3-phosphoethanolamine (n-C18:1) transporter via facilitated diffusion (periplasm)
   2-Acyl-sn-glycero-3-phosphoethanolamine (n-C18:1) [periplasm] → 2-Acyl-sn-glycero-3-phosphoethanolamine (n-C18:1) [cytosol]

6. 2-Acyl-sn-glycero-3-phosphoglycerol (n-C12:0) transporter via facilitated diffusion (periplasm)
   2-Acyl-sn-glycero-3-phosphoglycerol (n-C12:0) [periplasm] → 2-Acyl-sn-glycero-3-phosphoglycerol (n-C12:0) [cytosol]

7. 2-Acyl-sn-glycero-3-phosphoglycerol (n-C14:0) transporter via facilitated diffusion (periplasm)
   2-Acyl-sn-glycero-3-phosphoglycerol (n-C14:0) [periplasm] → 2-Acyl-sn-glycero-3-phosphoglycerol (n-C14:0) [cytosol]

8. 2-Acyl-sn-glycero-3-phosphoglycerol (n-C14:1) transporter via facilitated diffusion (periplasm)
   2-Acyl-sn-glycero-3-phosphoglycerol (n-C14:1) [periplasm] → 2-Acyl-sn-glycero-3-phosphoglycerol (n-C14:1) [cytosol]

9. 2-Acyl-sn-glycero-3-phosphoglycerol (n-C16:0) transporter via facilitated diffusion (periplasm)
   2-Acyl-sn-glycero-3-phosphoglycerol (n-C16:0) [periplasm] → 2-Acyl-sn-glycero-3-phosphoglycerol (n-C16:0) [cytosol]

10. 2-Acyl-sn-glycero-3-phosphoglycerol (n-C16:1) transporter via facilitated diffusion (periplasm)
   2-Acyl-sn-glycero-3-phosphoglycerol (n-C16:1) [periplasm] → 2-Acyl-sn-glycero-3-phosphoglycerol (n-C16:1) [cytosol]

11. 2-Acyl-sn-glycero-3-phosphoglycerol (n-C18:0) transporter via facilitated diffusion (periplasm)
   2-Acyl-sn-glycero-3-phosphoglycerol (n-C18:0) [periplasm] → 2-Acyl-sn-glycero-3-phosphoglycerol (n-C18:0) [cytosol]

12. 2-Acyl-sn-glycero-3-phosphoglycerol (n-C18:1) transporter via facilitated diffusion (periplasm)
   2-Acyl-sn-glycero-3-phosphoglycerol (n-C18:1) [periplasm] → 2-Acyl-sn-glycero-3-phosphoglycerol (n-C18:1) [cytosol]

13. 2DHGLCNkt tpp
   H+ [periplasm] + 2-Dehydro-D-gluconate [periplasm] → H+ [cytosol] + 2-Dehydro-D-gluconate [cytosol]

14. D Glycerate 2 phosphate phosphate antiporter periplasm
   Phosphate [cytosol] + D-Glycerate 2-phosphate [periplasm] → D-Glycerate 2-phosphate [cytosol] + Phosphate [periplasm]

15. 3 Phospho D glycerate phosphate antiporter periplasm
   Phosphate [cytosol] + 3-Phospho-D-glycerate [periplasm] → 3-Phospho-D-glycerate [cytosol] + Phosphate [periplasm]

16. 4 hydroxyphenylacetate transport in via proton symport periplasm
   H+ [periplasm] + 4-Hydroxyphenylacetate [periplasm] → H+ [cytosol] + 4-Hydroxyphenylacetate [cytosol]
   Genes: WP_051269103.1

17. 4-hydroxy-L-threonine transport
   H+ [periplasm] + 4-Hydroxy-L-threonine [periplasm] ⇌ 4-Hydroxy-L-threonine [cytosol] + H+ [cytosol]

18. Cisaconitate transport periplasm
   Cis-Aconitate [periplasm] → Cis-Aconitate [cytosol]

19. Adenosine transport in via proton symport (periplasm)
   Adenosine [periplasm] + H+ [periplasm] ⇌ Adenosine [cytosol] + H+ [cytosol]

20. D-alanyl-D-alanine (DalaDala) transport via ABC system (periplasm)
   ATP [cytosol] + H2O [cytosol] + D-Alanyl-D-alanine [periplasm] → ADP [cytosol] + D-Alanyl-D-alanine [cytosol] + H+ [cytosol] + Phosphate [cytosol]
   Genes: (WP_028482854.1 and WP_028482855.1 and WP_028482856.1 and WP_028482857.1 and WP_051269574.1) or (WP_028482855.1 and WP_028482856.1 and WP_028482857.1 and WP_028482858.1 and WP_051269574.1)

21. L-alanine transport in via sodium symport (periplasm)
   L-Alanine [periplasm] + Sodium [periplasm] → L-Alanine [cytosol] + Sodium [cytosol]
   Genes: WP_036488000.1

22. L-arginine transport via ABC system (periplasm), EC 3.6.3.21
   ATP [cytosol] + H2O [cytosol] + L-Arginine [periplasm] → ADP [cytosol] + L-Arginine [cytosol] + H+ [cytosol] + Phosphate [cytosol]
   Genes: (WP_028482456.1 and WP_028483036.1) or (WP_028480838.1 and WP_028480839.1 and WP_028480840.1 and WP_028480841.1) or (WP_028482702.1 and WP_036490074.1 and WP_051269497.1 and WP_081657520.1)

23. Arsenite transporter via sodium antiport (periplasm)
   Arsenite [cytosol] + Sodium [periplasm] → Sodium [cytosol] + Arsenite [periplasm]
   Genes: WP_028482089.1

24. L-aspartate transport via ABC system (periplasm), EC 3.6.3.21
   ATP [cytosol] + H2O [cytosol] + L-Aspartate [periplasm] → ADP [cytosol] + L-Aspartate [cytosol] + H+ [cytosol] + Phosphate [cytosol]
   Genes: WP_028480838.1 and WP_028480839.1 and WP_028480840.1 and WP_028480841.1

25. Butanol transport via proton symport (periplasm)
   H+ [periplasm] + Butanol [periplasm] ⇌ H+ [cytosol] + Butanol [cytosol]

26. Benzaldehyde transport in via proton symport (periplasm)
   H+ [periplasm] + Benzaldehyde [periplasm] → H+ [cytosol] + Benzaldehyde [cytosol]

27. Calcium transport via ABC system (periplasm), EC 3.6.3.8
   ATP [cytosol] + H2O [cytosol] + Calcium [periplasm] → ADP [cytosol] + Calcium [cytosol] + H+ [cytosol] + Phosphate [cytosol]
   Genes: WP_028481567.1

28. Catechol transport via diffusion   periplasm
   Catechol [periplasm] ⇌ Catechol [cytosol]

29. L-Cysteinylglycine (Cys-Gly) transport via ABC system (periplasm)
   ATP [cytosol] + H2O [cytosol] + Cys-Gly [periplasm] → ADP [cytosol] + Cys-Gly [cytosol] + H+ [cytosol] + Phosphate [cytosol]
   Genes: (WP_028482854.1 and WP_028482855.1 and WP_028482856.1 and WP_028482857.1 and WP_051269574.1) or (WP_028482855.1 and WP_028482856.1 and WP_028482857.1 and WP_028482858.1 and WP_051269574.1)

30. Choline transport via proton symport (periplasm)
   Choline [periplasm] + H+ [periplasm] → Choline [cytosol] + H+ [cytosol]
   Genes: WP_028481985.1

31. CO2 transporter via diffusion (periplasm)
   CO2 [periplasm] ⇌ CO2 [cytosol]
   Genes: none (spontaneous)

32. L-carnitine transport via ABC system (periplasm)
   ATP [cytosol] + H2O [cytosol] + L-Carnitine [periplasm] → ADP [cytosol] + L-Carnitine [cytosol] + H+ [cytosol] + Phosphate [cytosol]
   Genes: WP_036489920.1 and WP_051269501.1 and WP_081657535.1

33. L-carnitine outward transport (H+ antiport)
   L-Carnitine [periplasm] + H+ [periplasm] ⇌ L-Carnitine [cytosol] + H+ [cytosol]

34. D-carnitine transport via ABC system (periplasm)
   ATP [cytosol] + H2O [cytosol] + D-Carnitine [periplasm] → ADP [cytosol] + D-Carnitine [cytosol] + H+ [cytosol] + Phosphate [cytosol]
   Genes: WP_036489920.1 and WP_051269501.1 and WP_081657535.1

35. D-carnitine outward transport (H+ antiport)
   D-Carnitine [periplasm] + H+ [periplasm] ⇌ D-Carnitine [cytosol] + H+ [cytosol]

36. Crotonobetaine transport via ABC system (periplasm)
   ATP [cytosol] + H2O [cytosol] + Crotonobetaine [periplasm] → ADP [cytosol] + Crotonobetaine [cytosol] + H+ [cytosol] + Phosphate [cytosol]
   Genes: WP_036489920.1 and WP_051269501.1 and WP_081657535.1

37. Cronobetaine outward transport (H+ antiport)
   Crotonobetaine [periplasm] + H+ [periplasm] ⇌ Crotonobetaine [cytosol] + H+ [cytosol]

38. D-alanine transport in via proton symport (periplasm)
   D-Alanine [periplasm] + H+ [periplasm] → D-Alanine [cytosol] + H+ [cytosol]

39. D-arabinose transport via proton antiport (periplasm)
   H+ [periplasm] + D Arabinose [cytosol] → H+ [cytosol] + D Arabinose [periplasm]
   Genes: WP_028480481.1

40. Deoxy D ribose transport via proton symport periplasm
   H+ [periplasm] + Deoxyribose [periplasm] ⇌ H+ [cytosol] + Deoxyribose [cytosol]

41. 1-deoxy-d-xyluose transport
   H+ [periplasm] + 1-deoxy-D-xylulose [periplasm] → 1-deoxy-D-xylulose [cytosol] + H+ [cytosol]

42. Ethanol reversible transport via diffusion (periplasm)
   Ethanol [periplasm] ⇌ Ethanol [cytosol]
   Genes: none (spontaneous)

43. Fatty-acid--CoA ligase (isobutanoate transport via vectoral Co-A coupling)
   ATP [cytosol] + Coenzyme A [cytosol] + H+ [periplasm] + Isobutyrate [periplasm] → AMP [cytosol] + H+ [cytosol] + Diphosphate [cytosol] + Isobutyryl-CoA [cytosol]
   Genes: WP_028481565.1

44. Fatty-acid--CoA ligase (butanoate transport via vectoral Co-A coupling)
   ATP [cytosol] + Coenzyme A [cytosol] + Butyrate (n-C4:0) [periplasm] + H+ [periplasm] → AMP [cytosol] + Butanoyl-CoA [cytosol] + H+ [cytosol] + Diphosphate [cytosol]
   Genes: WP_028481565.1

45. Fatty-acid--CoA ligase (isovalerate transport via vectoral Co-A coupling)
   ATP [cytosol] + Coenzyme A [cytosol] + H+ [periplasm] + 3-Methylbutanoic acid [periplasm] → AMP [cytosol] + H+ [cytosol] + Diphosphate [cytosol] + Isovaleryl-CoA [cytosol]
   Genes: WP_028481565.1

46. Iron (II) transport via ABC system (GTP) (periplasm)
   GTP [cytosol] + H2O [cytosol] + Fe2+ [periplasm] → Fe2+ [cytosol] + GDP [cytosol] + H+ [cytosol] + Phosphate [cytosol]
   Genes: WP_028480660.1

47. Iron (III) transport via ABC system (GTP) (periplasm)
   GTP [cytosol] + H2O [cytosol] + Fe3+ [periplasm] → Fe3+ [cytosol] + GDP [cytosol] + H+ [cytosol] + Phosphate [cytosol]
   Genes: WP_028480660.1

48. Enterochelin transport2 via ABC system periplasm
   ATP [cytosol] + Enterochelin [cytosol] + H2O [cytosol] → ADP [cytosol] + H+ [cytosol] + Phosphate [cytosol] + Enterochelin [periplasm]
   Genes: WP_051269416.1

49. Formamide transport
   Formamide [cytosol] ⇌ Formamide [periplasm]

50. Sn-glycerol-3-phosphocholine transport via ABC system (periplasm)
   ATP [cytosol] + H2O [cytosol] + Sn-Glycero-3-phosphocholine [periplasm] → ADP [cytosol] + Sn-Glycero-3-phosphocholine [cytosol] + H+ [cytosol] + Phosphate [cytosol]
   Genes: (WP_028480633.1 and WP_028480634.1 and WP_028480635.1 and WP_028480636.1) or (WP_028480633.1 and WP_028480634.1 and WP_028480635.1 and WP_028482176.1)

51. Sn-glycerol-3-phosphoethanolamine transport via ABC system (periplasm)
   ATP [cytosol] + H2O [cytosol] + Sn-Glycero-3-phosphoethanolamine [periplasm] → ADP [cytosol] + Sn-Glycero-3-phosphoethanolamine [cytosol] + H+ [cytosol] + Phosphate [cytosol]
   Genes: (WP_028480633.1 and WP_028480634.1 and WP_028480635.1 and WP_028480636.1) or (WP_028480633.1 and WP_028480634.1 and WP_028480635.1 and WP_028482176.1)

52. Sn-glycerol-3-phosphoglycerol transport via ABC system (periplasm)
   ATP [cytosol] + H2O [cytosol] + Glycerophosphoglycerol [periplasm] → ADP [cytosol] + Glycerophosphoglycerol [cytosol] + H+ [cytosol] + Phosphate [cytosol]
   Genes: (WP_028480633.1 and WP_028480634.1 and WP_028480635.1 and WP_028480636.1) or (WP_028480633.1 and WP_028480634.1 and WP_028480635.1 and WP_028482176.1)

53. Sn-glycerol-3-phosphoethanolamine transport via ABC system (periplasm)
   ATP [cytosol] + H2O [cytosol] + Sn-Glycero-3-phospho-1-inositol [periplasm] → ADP [cytosol] + Sn-Glycero-3-phospho-1-inositol [cytosol] + H+ [cytosol] + Phosphate [cytosol]
   Genes: (WP_028480633.1 and WP_028480634.1 and WP_028480635.1 and WP_028480636.1) or (WP_028480633.1 and WP_028480634.1 and WP_028480635.1 and WP_028482176.1)

54. Sn-glycerol-3-phosphoserine transport via ABC system (periplasm)
   ATP [cytosol] + H2O [cytosol] + Glycerophosphoserine [periplasm] → ADP [cytosol] + Glycerophosphoserine [cytosol] + H+ [cytosol] + Phosphate [cytosol]
   Genes: (WP_028480633.1 and WP_028480634.1 and WP_028480635.1 and WP_028480636.1) or (WP_028480633.1 and WP_028480634.1 and WP_028480635.1 and WP_028482176.1)

55. D-galacturonate transport via proton symport, reversible (periplasm)
   D-Galacturonate [periplasm] + H+ [periplasm] ⇌ D-Galacturonate [cytosol] + H+ [cytosol]

56. D-glucose transport via ABC system (periplasm), EC 3.6.3.17
   ATP [cytosol] + H2O [cytosol] + D-Glucose [periplasm] → ADP [cytosol] + D-Glucose [cytosol] + H+ [cytosol] + Phosphate [cytosol]
   Genes: WP_028481605.1 and WP_028481606.1 and WP_028481607.1 and WP_028481608.1

57. D-gluconate transport via proton symport, reversible (periplasm)
   D-Gluconate [periplasm] + H+ [periplasm] ⇌ D-Gluconate [cytosol] + H+ [cytosol]
   Genes: WP_028480626.1

58. L-glutamate transport via ABC system (periplasm), EC 3.6.3.21
   ATP [cytosol] + H2O [cytosol] + L-Glutamate [periplasm] → ADP [cytosol] + L-Glutamate [cytosol] + H+ [cytosol] + Phosphate [cytosol]
   Genes: WP_028480838.1 and WP_028480839.1 and WP_028480840.1 and WP_028480841.1

59. 4-aminobutyrate/glutamate antiport (periplasm)
   4-Aminobutanoate [cytosol] + L-Glutamate [periplasm] ⇌ L-Glutamate [cytosol] + 4-Aminobutanoate [periplasm]
   Genes: WP_036488055.1

60. Glycine betaine transport via ABC system (periplasm)
   ATP [cytosol] + H2O [cytosol] + Glycine betaine [periplasm] → ADP [cytosol] + Glycine betaine [cytosol] + H+ [cytosol] + Phosphate [cytosol]
   Genes: WP_028482933.1 and WP_028482934.1 and WP_028482935.1

61. Sn-Glycerol 2-phosphate transport via ABC system (periplasm)
   ATP [cytosol] + H2O [cytosol] + Glycerol 2-phosphate [periplasm] → ADP [cytosol] + Glycerol 2-phosphate [cytosol] + H+ [cytosol] + Phosphate [cytosol]
   Genes: (WP_028480633.1 and WP_028480634.1 and WP_028480635.1 and WP_028480636.1) or (WP_028480633.1 and WP_028480634.1 and WP_028480635.1 and WP_028482176.1)

62. Sn-Glycerol 3-phosphate transport via ABC system (periplasm), EC 3.6.3.20
   ATP [cytosol] + H2O [cytosol] + Glycerol 3-phosphate [periplasm] → ADP [cytosol] + Glycerol 3-phosphate [cytosol] + H+ [cytosol] + Phosphate [cytosol]
   Genes: (WP_028480633.1 and WP_028480634.1 and WP_028480635.1 and WP_028480636.1) or (WP_028480633.1 and WP_028480634.1 and WP_028480635.1 and WP_028482176.1)

63. Glycerol transport via channel (periplasm)
   Glycerol [cytosol] ⇌ Glycerol [periplasm]
   Genes: none (spontaneous)

64. Glycine transport in via sodium symport (periplasm)
   Glycine [periplasm] + Sodium [periplasm] → Glycine [cytosol] + Sodium [cytosol]
   Genes: WP_036488000.1

65. Guanosine transport in via proton symport (periplasm)
   Guanosine [periplasm] + H+ [periplasm] → Guanosine [cytosol] + H+ [cytosol]

66. H2O transport via diffusion (periplasm)
   H2O [periplasm] ⇌ H2O [cytosol]
   Genes: none (spontaneous)

67. H2s transport (periplasm)
   Hydrogen sulfide [cytosol] → Hydrogen sulfide [periplasm]
   Genes: none (spontaneous)

68. L-histidine transport via ABC system (periplasm), EC 3.6.3.21
   ATP [cytosol] + H2O [cytosol] + L-Histidine [periplasm] → ADP [cytosol] + H+ [cytosol] + L-Histidine [cytosol] + Phosphate [cytosol]
   Genes: (WP_028482456.1 and WP_028483036.1) or (WP_028480838.1 and WP_028480839.1 and WP_028480840.1 and WP_028480841.1)

69. ICITt kt
   H+ [periplasm] + Isocitrate [periplasm] ⇌ H+ [cytosol] + Isocitrate [cytosol]

70. L-isoleucine transport via ABC system (periplasm)
   ATP [cytosol] + H2O [cytosol] + L-Isoleucine [periplasm] → ADP [cytosol] + H+ [cytosol] + L-Isoleucine [cytosol] + Phosphate [cytosol]
   Genes: (WP_028480838.1 and WP_028480839.1 and WP_028480840.1 and WP_028480841.1) or (WP_028482213.1 and WP_028482214.1 and WP_028482215.1 and WP_028482216.1 and WP_028482217.1)

71. KDO(2)-lipid IV A transport via ABC system (periplasm)
   ATP [cytosol] + H2O [cytosol] + KDO(2)-lipid IV(A) [cytosol] → ADP [cytosol] + H+ [cytosol] + Phosphate [cytosol] + KDO(2)-lipid IV(A) [periplasm]
   Genes: WP_051269116.1 or WP_081657563.1

72. L-leucine transport via ABC system (periplasm)
   ATP [cytosol] + H2O [cytosol] + L-Leucine [periplasm] → ADP [cytosol] + H+ [cytosol] + L-Leucine [cytosol] + Phosphate [cytosol]
   Genes: (WP_028480251.1 and WP_028480252.1 and WP_028480253.1 and WP_028482213.1) or (WP_028480838.1 and WP_028480839.1 and WP_028480840.1 and WP_028480841.1) or (WP_028482213.1 and WP_028482214.1 and WP_028482215.1 and WP_028482216.1 and WP_028482217.1)

73. Melibiose transport in via symport (periplasm)
   H+ [periplasm] + Melibiose [periplasm] → H+ [cytosol] + Melibiose [cytosol]
   Genes: WP_081657315.1

74. Methanol reversible transport via diffusion (periplasm)
   Methanol [periplasm] ⇌ Methanol [cytosol]
   Genes: none (spontaneous)

75. L-methionine transport via ABC system (periplasm)
   ATP [cytosol] + H2O [cytosol] + L-Methionine [periplasm] → ADP [cytosol] + H+ [cytosol] + L-Methionine [cytosol] + Phosphate [cytosol]
   Genes: WP_028480838.1 and WP_028480839.1 and WP_028480840.1 and WP_028480841.1

76. Methanesulfonate transport via ABC system (periplasm)
   ATP [cytosol] + H2O [cytosol] + Methanesulfonate [periplasm] → ADP [cytosol] + H+ [cytosol] + Methanesulfonate [cytosol] + Phosphate [cytosol]
   Genes: WP_028482269.1 and WP_051269086.1 and WP_051269378.1

77. Oxaloacetate transport via proton symport 2 H  periplasm
   2 H+ [periplasm] + Oxaloacetate [periplasm] → 2 H+ [cytosol] + Oxaloacetate [cytosol]

78. Ornithine transport via ABC system (periplasm), EC 3.6.3.21
   ATP [cytosol] + H2O [cytosol] + Ornithine [periplasm] → ADP [cytosol] + H+ [cytosol] + Ornithine [cytosol] + Phosphate [cytosol]
   Genes: WP_028482702.1 and WP_036490074.1 and WP_051269497.1 and WP_081657520.1

79. Phosphatidate transport via ABC system (n-C12:0, periplasm)
   ATP [cytosol] + H2O [cytosol] + 1,2-didodecanoyl-sn-glycerol 3-phosphate [cytosol] → ADP [cytosol] + H+ [cytosol] + Phosphate [cytosol] + 1,2-didodecanoyl-sn-glycerol 3-phosphate [periplasm]
   Genes: WP_051269116.1 or WP_081657563.1

80. Phosphatidate transport via ABC system (n-C14:0, periplasm)
   ATP [cytosol] + H2O [cytosol] + 1,2-ditetradecanoyl-sn-glycerol 3-phosphate [cytosol] → ADP [cytosol] + H+ [cytosol] + Phosphate [cytosol] + 1,2-ditetradecanoyl-sn-glycerol 3-phosphate [periplasm]
   Genes: WP_051269116.1 or WP_081657563.1

81. Phosphatidate transport via ABC system (n-C14:1, periplasm)
   ATP [cytosol] + H2O [cytosol] + 1,2-ditetradec-7-enoyl-sn-glycerol 3-phosphate [cytosol] → ADP [cytosol] + H+ [cytosol] + Phosphate [cytosol] + 1,2-ditetradec-7-enoyl-sn-glycerol 3-phosphate [periplasm]
   Genes: WP_051269116.1 or WP_081657563.1

82. Phosphatidate transport via ABC system (n-C16:0, periplasm)
   ATP [cytosol] + H2O [cytosol] + 1,2-dihexadecanoyl-sn-glycerol 3-phosphate [cytosol] → ADP [cytosol] + H+ [cytosol] + Phosphate [cytosol] + 1,2-dihexadecanoyl-sn-glycerol 3-phosphate [periplasm]
   Genes: WP_051269116.1 or WP_081657563.1

83. Phosphatidate transport via ABC system (n-C16:1, periplasm)
   ATP [cytosol] + H2O [cytosol] + 1,2-dihexadec-9-enoyl-sn-glycerol 3-phosphate [cytosol] → ADP [cytosol] + H+ [cytosol] + Phosphate [cytosol] + 1,2-dihexadec-9-enoyl-sn-glycerol 3-phosphate [periplasm]
   Genes: WP_051269116.1 or WP_081657563.1

84. Phosphatidate transport via ABC system (n-C18:0, periplasm)
   ATP [cytosol] + H2O [cytosol] + 1,2-dioctadecanoyl-sn-glycerol 3-phosphate [cytosol] → ADP [cytosol] + H+ [cytosol] + Phosphate [cytosol] + 1,2-dioctadecanoyl-sn-glycerol 3-phosphate [periplasm]
   Genes: WP_051269116.1 or WP_081657563.1

85. Phosphatidate transport via ABC system (n-C18:1, periplasm)
   ATP [cytosol] + H2O [cytosol] + 1,2-dioctadec-11-enoyl-sn-glycerol 3-phosphate [cytosol] → ADP [cytosol] + H+ [cytosol] + Phosphate [cytosol] + 1,2-dioctadec-11-enoyl-sn-glycerol 3-phosphate [periplasm]
   Genes: WP_051269116.1 or WP_081657563.1

86. Phenylacetic acid transport via sodium symport MSF
   Sodium [periplasm] + Phenylacetic acid [periplasm] ⇌ Sodium [cytosol] + Phenylacetic acid [cytosol]

87. Phosphatidylethanolamine transport via ABC system (n-C12:0, periplasm)
   ATP [cytosol] + H2O [cytosol] + Phosphatidylethanolamine (didodecanoyl, n-C12:0) [cytosol] → ADP [cytosol] + H+ [cytosol] + Phosphate [cytosol] + Phosphatidylethanolamine (didodecanoyl, n-C12:0) [periplasm]
   Genes: WP_051269116.1 or WP_081657563.1

88. Phosphatidylethanolamine transport via ABC system (n-C14:0, periplasm)
   ATP [cytosol] + H2O [cytosol] + Phosphatidylethanolamine (ditetradecanoyl, n-C14:0) [cytosol] → ADP [cytosol] + H+ [cytosol] + Phosphate [cytosol] + Phosphatidylethanolamine (ditetradecanoyl, n-C14:0) [periplasm]
   Genes: WP_051269116.1 or WP_081657563.1

89. Phosphatidylethanolamine transport via ABC system (n-C14:1, periplasm)
   ATP [cytosol] + H2O [cytosol] + Phosphatidylethanolamine (ditetradec-7-enoyl, n-C14:1) [cytosol] → ADP [cytosol] + H+ [cytosol] + Phosphate [cytosol] + Phosphatidylethanolamine (ditetradec-7-enoyl, n-C14:1) [periplasm]
   Genes: WP_051269116.1 or WP_081657563.1

90. Phosphatidylethanolamine transport via ABC system (n-C16:0, periplasm)
   ATP [cytosol] + H2O [cytosol] + Phosphatidylethanolamine (dihexadecanoyl, n-C16:0) [cytosol] → ADP [cytosol] + H+ [cytosol] + Phosphate [cytosol] + Phosphatidylethanolamine (dihexadecanoyl, n-C16:0) [periplasm]
   Genes: WP_051269116.1 or WP_081657563.1

91. Phosphatidylethanolamine transport via ABC system (n-C16:1, periplasm)
   ATP [cytosol] + H2O [cytosol] + Phosphatidylethanolamine (dihexadec-9enoyl, n-C16:1) [cytosol] → ADP [cytosol] + H+ [cytosol] + Phosphate [cytosol] + Phosphatidylethanolamine (dihexadec-9enoyl, n-C16:1) [periplasm]
   Genes: WP_051269116.1 or WP_081657563.1

92. Phosphatidylethanolamine transport via ABC system (n-C18:0, periplasm)
   ATP [cytosol] + H2O [cytosol] + Phosphatidylethanolamine (dioctadecanoyl, n-C18:0) [cytosol] → ADP [cytosol] + H+ [cytosol] + Phosphate [cytosol] + Phosphatidylethanolamine (dioctadecanoyl, n-C18:0) [periplasm]
   Genes: WP_051269116.1 or WP_081657563.1

93. Phosphatidylethanolamine transport via ABC system (n-C18:1, periplasm)
   ATP [cytosol] + H2O [cytosol] + Phosphatidylethanolamine (dioctadec-11-enoyl, n-C18:1) [cytosol] → ADP [cytosol] + H+ [cytosol] + Phosphate [cytosol] + Phosphatidylethanolamine (dioctadec-11-enoyl, n-C18:1) [periplasm]
   Genes: WP_051269116.1 or WP_081657563.1

94. Phosphatidylglycerol transport via ABC system (n-C12:0, periplasm)
   ATP [cytosol] + H2O [cytosol] + Phosphatidylglycerol (didodecanoyl, n-C12:0) [cytosol] → ADP [cytosol] + H+ [cytosol] + Phosphate [cytosol] + Phosphatidylglycerol (didodecanoyl, n-C12:0) [periplasm]
   Genes: WP_051269116.1 or WP_081657563.1

95. Phosphatidylglycerol transport via ABC system (n-C14:0, periplasm)
   ATP [cytosol] + H2O [cytosol] + Phosphatidylglycerol (ditetradecanoyl, n-C14:0) [cytosol] → ADP [cytosol] + H+ [cytosol] + Phosphate [cytosol] + Phosphatidylglycerol (ditetradecanoyl, n-C14:0) [periplasm]
   Genes: WP_051269116.1 or WP_081657563.1

96. Phosphatidylglycerol transport via ABC system (n-C14:1, periplasm)
   ATP [cytosol] + H2O [cytosol] + Phosphatidylglycerol (ditetradec-7-enoyl, n-C14:1) [cytosol] → ADP [cytosol] + H+ [cytosol] + Phosphate [cytosol] + Phosphatidylglycerol (ditetradec-7-enoyl, n-C14:1) [periplasm]
   Genes: WP_051269116.1 or WP_081657563.1

97. Phosphatidylglycerol transport via ABC system (n-C16:0, periplasm)
   ATP [cytosol] + H2O [cytosol] + Phosphatidylglycerol (dihexadecanoyl, n-C16:0) [cytosol] → ADP [cytosol] + H+ [cytosol] + Phosphate [cytosol] + Phosphatidylglycerol (dihexadecanoyl, n-C16:0) [periplasm]
   Genes: WP_051269116.1 or WP_081657563.1

98. Phosphatidylglycerol transport via ABC system (n-C16:1, periplasm)
   ATP [cytosol] + H2O [cytosol] + Phosphatidylglycerol (dihexadec-9-enoyl, n-C16:1) [cytosol] → ADP [cytosol] + H+ [cytosol] + Phosphate [cytosol] + Phosphatidylglycerol (dihexadec-9-enoyl, n-C16:1) [periplasm]
   Genes: WP_051269116.1 or WP_081657563.1

99. Phosphatidylglycerol transport via ABC system (n-C18:0, periplasm)
   ATP [cytosol] + H2O [cytosol] + Phosphatidylglycerol (dioctadecanoyl, n-C18:0) [cytosol] → ADP [cytosol] + H+ [cytosol] + Phosphate [cytosol] + Phosphatidylglycerol (dioctadecanoyl, n-C18:0) [periplasm]
   Genes: WP_051269116.1 or WP_081657563.1

100. Phosphatidylglycerol transport via ABC system (n-C18:1, periplasm)
   ATP [cytosol] + H2O [cytosol] + Phosphatidylglycerol (dioctadec-11-enoyl, n-C18:1) [cytosol] → ADP [cytosol] + H+ [cytosol] + Phosphate [cytosol] + Phosphatidylglycerol (dioctadec-11-enoyl, n-C18:1) [periplasm]
   Genes: WP_051269116.1 or WP_081657563.1

101. Phosphatidylglycerophosphate transport via ABC system (n-C12:0, periplasm)
   ATP [cytosol] + H2O [cytosol] + Phosphatidylglycerophosphate (didodecanoyl, n-C12:0) [cytosol] → ADP [cytosol] + H+ [cytosol] + Phosphate [cytosol] + Phosphatidylglycerophosphate (didodecanoyl, n-C12:0) [periplasm]
   Genes: WP_051269116.1 or WP_081657563.1

102. Phosphatidylglycerophosphate transport via ABC system (n-C14:0, periplasm)
   ATP [cytosol] + H2O [cytosol] + Phosphatidylglycerophosphate (ditetradecanoyl, n-C14:0) [cytosol] → ADP [cytosol] + H+ [cytosol] + Phosphate [cytosol] + Phosphatidylglycerophosphate (ditetradecanoyl, n-C14:0) [periplasm]
   Genes: WP_051269116.1 or WP_081657563.1

103. Phosphatidylglycerophosphate transport via ABC system (n-C14:1, periplasm)
   ATP [cytosol] + H2O [cytosol] + Phosphatidylglycerophosphate (ditetradec-7-enoyl, n-C14:1) [cytosol] → ADP [cytosol] + H+ [cytosol] + Phosphate [cytosol] + Phosphatidylglycerophosphate (ditetradec-7-enoyl, n-C14:1) [periplasm]
   Genes: WP_051269116.1 or WP_081657563.1

104. Phosphatidylglycerophosphate transport via ABC system (n-C16:0, periplasm)
   ATP [cytosol] + H2O [cytosol] + Phosphatidylglycerophosphate (dihexadecanoyl, n-C16:0) [cytosol] → ADP [cytosol] + H+ [cytosol] + Phosphate [cytosol] + Phosphatidylglycerophosphate (dihexadecanoyl, n-C16:0) [periplasm]
   Genes: WP_051269116.1 or WP_081657563.1

105. Phosphatidylglycerophosphate transport via ABC system (n-C16:1, periplasm)
   ATP [cytosol] + H2O [cytosol] + Phosphatidylglycerophosphate (dihexadec-9-enoyl, n-C16:1) [cytosol] → ADP [cytosol] + H+ [cytosol] + Phosphate [cytosol] + Phosphatidylglycerophosphate (dihexadec-9-enoyl, n-C16:1) [periplasm]
   Genes: WP_051269116.1 or WP_081657563.1

106. Phosphatidylglycerophosphate transport via ABC system (n-C18:0, periplasm)
   ATP [cytosol] + H2O [cytosol] + Phosphatidylglycerophosphate (dioctadecanoyl, n-C18:0) [cytosol] → ADP [cytosol] + H+ [cytosol] + Phosphate [cytosol] + Phosphatidylglycerophosphate (dioctadecanoyl, n-C18:0) [periplasm]
   Genes: WP_051269116.1 or WP_081657563.1

107. Phosphatidylglycerophosphate transport via ABC system (n-C18:1, periplasm)
   ATP [cytosol] + H2O [cytosol] + Phosphatidylglycerophosphate (dioctadec-11-enoyl, n-C18:1) [cytosol] → ADP [cytosol] + H+ [cytosol] + Phosphate [cytosol] + Phosphatidylglycerophosphate (dioctadec-11-enoyl, n-C18:1) [periplasm]
   Genes: WP_051269116.1 or WP_081657563.1

108. Phosphate transport in via three Na+ symporter (periplasm)
   3 Sodium [periplasm] + Phosphate [periplasm] → 3 Sodium [cytosol] + Phosphate [cytosol]
   Genes: WP_036489514.1

109. Inorganic diphosphatase (one proton translocation) (periplasm), EC 3.6.1.1
   H2O [cytosol] + Diphosphate [cytosol] → 2 Phosphate [cytosol] + H+ [periplasm]
   Genes: WP_028480808.1

110. H+/Propionate symporter (periplasm)
   H+ [periplasm] + Propionate (n-C3:0) [periplasm] → H+ [cytosol] + Propionate (n-C3:0) [cytosol]

111. 3-phenylpropionate transport via proton symport, reversible (periplasm)
   H+ [periplasm] + Phenylpropanoate [periplasm] ⇌ H+ [cytosol] + Phenylpropanoate [cytosol]
   Genes: WP_081657326.1

112. L-proline transport via ABC system (periplasm)
   ATP [cytosol] + H2O [cytosol] + L-Proline [periplasm] → ADP [cytosol] + H+ [cytosol] + Phosphate [cytosol] + L-Proline [cytosol]
   Genes: (WP_028482933.1 and WP_028482934.1 and WP_028482935.1) or (WP_036489920.1 and WP_051269501.1 and WP_081657535.1) or (WP_028480838.1 and WP_028480839.1 and WP_028480840.1 and WP_028480841.1)

113. L-Prolinylglycine (Pro-Gly) transport via ABC system (periplasm)
   ATP [cytosol] + H2O [cytosol] + L-Prolinylglycine [periplasm] → ADP [cytosol] + H+ [cytosol] + Phosphate [cytosol] + L-Prolinylglycine [cytosol]
   Genes: (WP_028482854.1 and WP_028482855.1 and WP_028482856.1 and WP_028482857.1 and WP_051269574.1) or (WP_028482855.1 and WP_028482856.1 and WP_028482857.1 and WP_028482858.1 and WP_051269574.1)

114. Putrescine transport via ABC system (periplasm), EC 3.6.3.31
   ATP [cytosol] + H2O [cytosol] + Putrescine [periplasm] → ADP [cytosol] + H+ [cytosol] + Phosphate [cytosol] + Putrescine [cytosol]
   Genes: WP_028482823.1 or (WP_028482152.1 and WP_028482153.1 and WP_028482154.1 and WP_036489798.1) or (WP_028482153.1 and WP_028482154.1 and WP_028483045.1 and WP_036489798.1)

115. D-ribose transport via ABC system (periplasm), EC 3.6.3.17
   ATP [cytosol] + H2O [cytosol] + D-Ribose [periplasm] → ADP [cytosol] + H+ [cytosol] + Phosphate [cytosol] + D-Ribose [cytosol]
   Genes: WP_028480479.1 or (WP_028481643.1 and WP_028481645.1 and WP_028481646.1 and WP_081657444.1) or (WP_028481643.1 and WP_028482399.1 and WP_051269353.1 and WP_081657522.1)

116. Salmochelin S4 transport via ABC system periplasm
   ATP [cytosol] + H2O [cytosol] + Salmochelin-S4 [cytosol] → ADP [cytosol] + H+ [cytosol] + Phosphate [cytosol] + Salmochelin-S4 [periplasm]
   Genes: WP_051269416.1

117. L-serine reversible transport via proton symport (periplasm)
   H+ [periplasm] + L-Serine [periplasm] ⇌ H+ [cytosol] + L-Serine [cytosol]
   Genes: WP_028481511.1

118. D Tartrate facilitated transport periplasm
   D-tartrate [periplasm] ⇌ D-tartrate [cytosol]

119. Trehalose transport via PEP:Pyr PTS (periplasm), EC 2.7.1.69
   Phosphoenolpyruvate [cytosol] + Trehalose [periplasm] → Pyruvate [cytosol] + Alpha,alpha'-Trehalose 6-phosphate [cytosol]
   Genes: WP_028482783.1

120. L-tryptophan reversible transport via proton symport (periplasm)
   H+ [periplasm] + L-Tryptophan [periplasm] ⇌ H+ [cytosol] + L-Tryptophan [cytosol]
   Genes: WP_036489260.1

121. L-tyrosine reversible transport via proton symport (periplasm)
   H+ [periplasm] + L-Tyrosine [periplasm] ⇌ H+ [cytosol] + L-Tyrosine [cytosol]
   Genes: WP_036489407.1

122. UHBZ1t LPAREN pp RPAREN
   H+ [periplasm] + 4-Hydroxybenzoate [periplasm] ⇌ 4-Hydroxybenzoate [cytosol] + H+ [cytosol]

123. Uridine transport in via proton symport (periplasm)
   H+ [periplasm] + Uridine [periplasm] ⇌ H+ [cytosol] + Uridine [cytosol]

124. L-valine transport via ABC system (periplasm)
   ATP [cytosol] + H2O [cytosol] + L-Valine [periplasm] → ADP [cytosol] + H+ [cytosol] + Phosphate [cytosol] + L-Valine [cytosol]
   Genes: (WP_028480838.1 and WP_028480839.1 and WP_028480840.1 and WP_028480841.1) or (WP_028482213.1 and WP_028482214.1 and WP_028482215.1 and WP_028482216.1 and WP_028482217.1)

125. D-xylose transport via ABC system (periplasm)
   ATP [cytosol] + H2O [cytosol] + D-Xylose [periplasm] → ADP [cytosol] + H+ [cytosol] + Phosphate [cytosol] + D-Xylose [cytosol]
   Genes: WP_028482263.1 and WP_028482264.1 and WP_081657495.1

126. Arsenate reversible transport via symport (periplasm)
   H+ [periplasm] + Arsenate [periplasm] ⇌ Arsenate [cytosol] + H+ [cytosol]

127. Arsenate transporter via sodium antiport (periplasm)
   Arsenate [cytosol] + Sodium [periplasm] → Sodium [cytosol] + Arsenate [periplasm]
   Genes: WP_028482089.1

128. L-cysteine export via ABC system (cytoplasm to periplasm), EC 3.6.3.21
   ATP [cytosol] + L-Cysteine [cytosol] + H2O [cytosol] → ADP [cytosol] + H+ [cytosol] + Phosphate [cytosol] + L-Cysteine [periplasm]
   Genes: WP_028482411.1 and WP_081657502.1

129. L-cysteine uptake via ABC system (periplasm), EC 3.6.3.21
   ATP [cytosol] + H2O [cytosol] + L-Cysteine [periplasm] → ADP [cytosol] + L-Cysteine [cytosol] + H+ [cytosol] + Phosphate [cytosol]
   Genes: WP_028481979.1 and WP_028481980.1 and WP_036489704.1

130. L-cysteine export via facilitated transport
   L-Cysteine [cytosol] → L-Cysteine [periplasm]
   Genes: WP_028481113.1 or WP_028482204.1 or WP_036489940.1

131. Formate transport via proton symport (uptake only, periplasm)
   Formate [periplasm] + H+ [periplasm] → Formate [cytosol] + H+ [cytosol]
   Genes: WP_036489708.1

132. Formate transport via diffusion (cytoplasm to periplasm)
   Formate [cytosol] → Formate [periplasm]
   Genes: WP_036489708.1

133. Glutathione export via ABC system (cytoplasm to periplasm)
   ATP [cytosol] + Reduced glutathione [cytosol] + H2O [cytosol] → ADP [cytosol] + H+ [cytosol] + Phosphate [cytosol] + Reduced glutathione [periplasm]
   Genes: WP_028482411.1 and WP_081657502.1

134. Reduced glutathione via ABC system (periplasm)
   ATP [cytosol] + H2O [cytosol] + Reduced glutathione [periplasm] → ADP [cytosol] + Reduced glutathione [cytosol] + H+ [cytosol] + Phosphate [cytosol]
   Genes: (WP_028480541.1 and WP_028482947.1 and WP_028483030.1 and WP_028483031.1) or (WP_028482947.1 and WP_028482970.1 and WP_028483030.1 and WP_028483031.1)

135. Indole transport via proton symport, irreversible (periplasm)
   H+ [cytosol] + Indole [cytosol] → H+ [periplasm] + Indole [periplasm]
   Genes: WP_028480716.1 or (WP_028480716.1 and WP_028480717.1) or (WP_028480716.1 and WP_028480717.1 and WP_028482419.1)

136. Indole transport via proton symport, reversible (periplasm)
   H+ [periplasm] + Indole [periplasm] ⇌ H+ [cytosol] + Indole [cytosol]
   Genes: WP_036489260.1

137. L-lysine transport via ABC system (periplasm), EC 3.6.3.21
   ATP [cytosol] + H2O [cytosol] + L-Lysine [periplasm] → ADP [cytosol] + H+ [cytosol] + L-Lysine [cytosol] + Phosphate [cytosol]
   Genes: (WP_028482456.1 and WP_028483036.1) or (WP_028481085.1 and WP_028482919.1 and WP_028482920.1 and WP_028483036.1) or (WP_028482702.1 and WP_036490074.1 and WP_051269497.1 and WP_081657520.1)

138. L-lysine transport out via proton antiport (cytoplasm to periplasm)
   L-Lysine [cytosol] + H+ [periplasm] → H+ [cytosol] + L-Lysine [periplasm]
   Genes: WP_028482159.1